Organism: Cetobacterium somerae ATCC BAA-474. Proteins placed by automatic annotation (unreviewed entries).

Member: 6-carboxytetrahydropterin synthase (EC 4.1.2.50). Genes: HMPREF0202_00663 (U7VE72)
  7,8-dihydroneopterin 3'-triphosphate + H2O = 6-carboxy-5,6,7,8-tetrahydropterin + triphosphate + acetaldehyde + 2 H(+) [RHEA:27966]

Pathway: 7-cyano-7-deazaguanine biosynthesis (purine metabolism) in Cetobacterium somerae ATCC BAA-474.
